Organism: Caldibacillus thermoamylovorans. Proteins placed by automatic annotation (unreviewed entries).

Sub-pathway: GMP from XMP (L-Gln route)
Step 1 of 1: GMP synthase (glutamine-hydrolyzing) (EC 6.3.5.2). Genes: guaA1 (BT1A1_0587, A0A090IS07)
  XMP + L-glutamine + ATP + H2O = GMP + L-glutamate + AMP + diphosphate + 2 H(+) [RHEA:11680]

Pathway: GMP biosynthesis (purine metabolism) in Caldibacillus thermoamylovorans.
